Organism: Leptospira fluminis. Proteins placed by automatic annotation (unreviewed entries).

Member: tRNA (guanine(46)-N(7))-methyltransferase (EC 2.1.1.33). Genes: trmB (EHO61_04270, A0A4R9GSB5)
  guanosine(46) in tRNA + S-adenosyl-L-methionine = N(7)-methylguanosine(46) in tRNA + S-adenosyl-L-homocysteine [RHEA:42708]

Pathway: N(7)-methylguanine-tRNA biosynthesis (trna modification) in Leptospira fluminis.
